Pathway: Lysine degradation - Geobacillus thermoleovorans KCTC 3570
KEGG pathway gtk00310
Organism: Geobacillus thermoleovorans KCTC 3570 (Prokaryotes > Bacteria > Bacilli > Geobacillus)
Genes are placed on KEGG's reference pathway by orthology. The organism may not use every step.
Class: Metabolism > Amino acid metabolism

## Reactions
  Crotonoyl-CoA => (S)-3-Hydroxybutanoyl-CoA. (S)-3-Hydroxybutanoyl-CoA <=> Crotonoyl-CoA + H2O (R03026, EC 4.2.1.17). Catalysed by enoyl-CoA hydratase: GT3570_09515.
  Acetoacetyl-CoA => Acetyl-CoA. 2 Acetyl-CoA <=> CoA + Acetoacetyl-CoA (R00238, EC 2.3.1.9). Catalysed by acetyl-CoA C-acetyltransferase: GT3570_07990, GT3570_16680.
  [Dihydrolipoyllysine-residue succinyltransferase] S-glutaryldihydrolipoyllysine => Glutaryl-CoA. Glutaryl-CoA + Enzyme N6-(dihydrolipoyl)lysine <=> CoA + [Dihydrolipoyllysine-residue succinyltransferase] S-glutaryldihydrolipoyllysine (R02571, EC 2.3.1.61). Catalysed by 2-oxoglutarate dehydrogenase E2 component (dihydrolipoamide succinyltransferase): GT3570_04825.
  Enzyme N6-(dihydrolipoyl)lysine => Enzyme N6-(lipoyl)lysine. Enzyme N6-(dihydrolipoyl)lysine + NAD+ <=> Enzyme N6-(lipoyl)lysine + NADH + H+ (R07618, EC 1.8.1.4). Catalysed by dihydrolipoyl dehydrogenase: GT3570_05005, GT3570_11290.
  D-Lysine <=> 6-Amino-2-oxohexanoate. D-Lysine + 2-Oxo acid <=> 6-Amino-2-oxohexanoate + D-Amino acid (R02851, EC 2.6.1.21). Catalysed by D-alanine transaminase: GT3570_03230.
  4-Trimethylammoniobutanal => 4-Trimethylammoniobutanoate. 4-Trimethylammoniobutanal + NAD+ + H2O <=> 4-Trimethylammoniobutanoate + NADH + H+ (R03283, EC 1.2.1.3). Catalysed by aldehyde dehydrogenase (NAD+): GT3570_01010, GT3570_09505.
